DNA replication in Allostigmatella aurantiaca DW4/3-1

Class: Genetic information processing. Proteins placed by automatic annotation (unreviewed entries).

Member: ribonucleoside-diphosphate reductase (EC 1.17.4.1). Genes: nrdA (STAUR_5839, E3FXI7), STAUR_5840 (E3FXI8)
  a 2'-deoxyribonucleoside 5'-diphosphate + [thioredoxin]-disulfide + H2O = a ribonucleoside 5'-diphosphate + [thioredoxin]-dithiol [RHEA:23252]
